# RNA processing > pre-mRNA splicing > U2-type-intron-specific major spliceosome > U1 small nuclear ribonucleoprotein particle (snRNP) > accessory protein activities > pre-mRNA-processing protein (PRP39)

Organism: Carica papaya
Source: MapMan bin assignment (PLAZA 5.0)

Genes assigned to this bin (2):
- Cpa.g.sc17.116
- Cpa.g.sc87.24

Identifier: 16.2.1.1.5.3
Parent bin: RNA processing > pre-mRNA splicing > U2-type-intron-specific major spliceosome > U1 small nuclear ribonucleoprotein particle (snRNP) > accessory protein activities
